L-valine degradation in Coniochaeta pulveracea

Class: Amino-acid degradation. Proteins placed by automatic annotation (unreviewed entries).

Member: 3-hydroxyisobutyrate dehydrogenase (EC 1.1.1.31). Genes: DL546_006448 (A0A420YH01)
  3-hydroxy-2-methylpropanoate + NAD(+) = 2-methyl-3-oxopropanoate + NADH + H(+) [RHEA:17681]
